UDP-α-D-xylose biosynthesis

Organism: Zea mays Ms71
Source: MaizeGDB_E2P2_Ms71 E2P2 pathway table (computationally predicted pathway/genome database)

Steps:
[UDP-α-D-glucuronate biosynthesis (from UDP-glucose)]
1. UDP-α-D-glucose + H2O + 2 NAD+ => UDP-α-D-glucuronate + 2 NADH + 3 H+ (EC 1.1.1.22; UGD-RXN)
   enzyme: UDP-glucose 6-dehydrogenase, encoded by Zm00035ab051640, Zm00035ab059370, Zm00035ab221520
2. UDP-α-D-glucuronate + H+ => UDP-α-D-xylose + CO2 (EC 4.1.1.35; UDP-GLUCURONATE-DECARBOXYLASE-RXN)
   enzyme: UDP-glucuronate decarboxylase, encoded by Zm00035ab013130, Zm00035ab039640, Zm00035ab134530, Zm00035ab136590, Zm00035ab142070, Zm00035ab153170, Zm00035ab281980, Zm00035ab296700, Zm00035ab359710, Zm00035ab376000, Zm00035ab381640, Zm00035ab412020, Zm00035ab412270

Genes (16): Zm00035ab051640, Zm00035ab059370, Zm00035ab221520, Zm00035ab013130, Zm00035ab039640, Zm00035ab134530, Zm00035ab136590, Zm00035ab142070, Zm00035ab153170, Zm00035ab281980, Zm00035ab296700, Zm00035ab359710, Zm00035ab376000, Zm00035ab381640, Zm00035ab412020, Zm00035ab412270

Identifier: PWY-4821
Synonyms: UDP-xylose biosynthesis; UDP-D-xylose biosynthesis
Pathway class: UDP-sugar Biosynthesis
Sub-pathways: UDP-α-D-glucuronate biosynthesis (from UDP-glucose)
Linked pathways: UDP-α-D-glucose -> UDP-α-D-glucose biosynthesis I
Evidence in the reference record: computational

Summary (from the reference record of this pathway):
General Information: UDP-xylose (UDP-Xyl) is a nucleotide sugar involved in the synthesis of diverse plant cell wall hemicellulose (xyloglucan, xylan) and minor plant metabolites. Moreover, UDP-Xyl is required for the synthesis of glycoproteins, animal proteoglycans and fungal polysaccharides (for review see [PMID 12481102]). This Pathway in Plants: In plants, the biosynthesis of UDP-Xyl occurs both in the cytosol and in membrane-bound compartments. The major biosynthesis route occurs through the conversion of UDP-glucose (UDP-Glc). This conversion involves two enzymatic steps: the oxidation of UDP-Glc to UDP-glucuronate (UDP-GlcA) by a UDP-Glc dehydrogenase and the subsequent decarboxylation to UDP-Xyl by a UDP-GlcA decarboxylase. Regulation of these enzymes is important in understanding the partitioning of carbon into hemicellulose away from starch, sucrose and cellulose, which are irreversible processes. Biochemical evidence suggests that the timing of expression of UDP-Glc dehydrogenase and to some extent that of UDP-GlcA decarboxylase may control the flux of carbon into hemicellulose in vascular differentiating tissues. Key Notes on the Enzymes: In plants, two different types of UDP-Glc dehydrogenases have been identified so far: the first type, exemplified by the UDP-Glc dehydrogenase isolated from soybean nodules [PMID 8938413], has a unique catalytic activity towards UDP-Glc (EC 1.1.1.22); the second type exemplified by the mammalian-like tobacco dehydrogenase [PMID 15821883] has dual dehydrogenase activities towards UDP-Glc (EC 1.1.1.22) and ethanol (EC 1.1.1.1). Similarly, biochemical analysis of UDP-glucuronate decarboxylases suggests that this enzyme may come in different forms [PMID 15821883].
